# Biosynthesis of vancomycin group antibiotics - Kibdelosporangium phytohabitans
KEGG pathway kphy01055
Organism: Kibdelosporangium phytohabitans (Prokaryotes > Bacteria > Actinomycetota > Kibdelosporangium)
The steps and any description are KEGG's general ones. This genome's genes are matched to them by orthology.
Class: Metabolism > Metabolism of terpenoids and polyketides

[Reactions]
- dTDP-glucose => dTDP-4-oxo-6-deoxy-D-glucose. dTDP-glucose <=> dTDP-4-oxo-6-deoxy-D-glucose + H2O (R06513, EC 4.2.1.46). Catalysed by dTDP-glucose 4,6-dehydratase: AOZ06_23385, AOZ06_29650, AOZ06_48225.
- dTDP-4-oxo-6-deoxy-D-glucose => dTDP-3,4-dioxo-2,6-dideoxy-D-glucose. dTDP-4-oxo-6-deoxy-D-glucose <=> dTDP-3,4-dioxo-2,6-dideoxy-D-glucose + H2O (R05518, EC 4.2.1.159). Catalysed by dTDP-4-dehydro-6-deoxy-alpha-D-glucopyranose 2,3-dehydratase: AOZ06_22485, AOZ06_23375.
- dTDP-3,4-dioxo-2,6-dideoxy-D-glucose => dTDP-3-amino-2,3,6-trideoxy-4-keto-D-glucose. dTDP-3,4-dioxo-2,6-dideoxy-D-glucose + L-Glutamate <=> dTDP-3-amino-2,3,6-trideoxy-4-keto-D-glucose + 2-Oxoglutarate (R06631, EC 2.6.1.-). Catalysed by dTDP-3-amino-2,3,6-trideoxy-4-keto-D-glucose/dTDP-3-amino-3,4,6-trideoxy-alpha-D-glucose/dTDP-2,6-dideoxy-D-kanosamine transaminase: AOZ06_22490, AOZ06_23370.
- dTDP-3-amino-2,3,6-trideoxy-4-keto-D-glucose => dTDP-3-amino-2,3,6-trideoxy-C-methyl-D-erythro-hexopyranos-4-ulose. dTDP-3-amino-2,3,6-trideoxy-4-keto-D-glucose + S-Adenosyl-L-methionine <=> dTDP-3-amino-2,3,6-trideoxy-C-methyl-D-erythro-hexopyranos-4-ulose + S-Adenosyl-L-homocysteine (R06627). Catalysed by methylation protein EvaC: AOZ06_22645, AOZ06_23360.
- dTDP-3-amino-2,3,6-trideoxy-C-methyl-D-erythro-hexopyranos-4-ulose <=> dTDP-L-4-oxovancosamine (R06628, EC 5.1.3.-). Catalysed by 5-epimerase: AOZ06_22540, AOZ06_23380.
- (S)-4-Hydroxymandelate => 4-Hydroxyphenylglyoxylate. (S)-4-Hydroxymandelate + Oxygen <=> 4-Hydroxyphenylglyoxylate + Hydrogen peroxide (R06633, EC 1.1.3.46). Catalysed by 4-hydroxymandelate oxidase: AOZ06_37045.

[Other genes on the map]
- AOZ06_14195: glycosyl transferase [K16444; EC 2.4.1.310]
- AOZ06_27475: glycosyl transferase [K16444; EC 2.4.1.310]
- AOZ06_46940: hypothetical protein [K16444; EC 2.4.1.310]
- AOZ06_50140: hypothetical protein [K16444; EC 2.4.1.310]

[Compounds on the reference map, across all species]
L-Tyrosine; Malonyl-CoA; dTDP-glucose; 3-(4-Hydroxyphenyl)pyruvate; (S)-4-Hydroxymandelate; 4-Hydroxyphenylglyoxylate; dTDP-3,4-dioxo-2,6-dideoxy-D-glucose; Vancomycin; dTDP-4-oxo-6-deoxy-D-glucose; Chloroeremomycin; 3,5-Dihydroxy-phenylglycine; dTDP-3-amino-2,3,6-trideoxy-4-keto-D-glucose; dTDP-3-amino-2,3,6-trideoxy-C-methyl-D-erythro-hexopyranos-4-ulose; dTDP-L-4-oxovancosamine; dTDP-L-epivancosamine; dTDP-L-vancosamine; L-4-Hydroxyphenylglycine; 3,5-Dihydroxyphenylacetyl-CoA; 3,5-Dihydroxyphenylglyoxylate

[Related pathways]
- Phenylalanine, tyrosine and tryptophan biosynthesis; Amino sugar and nucleotide sugar metabolism; Pyruvate metabolism
